MapMan bin: Protein modification > phosphorylation > TKL protein kinase superfamily > URK kinase families > protein kinase (URK-1)
Species: Lotus japonicus
Database: MapMan bin assignment (MapMan store resource 543)
Identifier: 18.4.1.29.1
Parent bin: Protein modification > phosphorylation > TKL protein kinase superfamily > URK kinase families

Genes assigned to this bin (2):
- lotjagi4g1v0075600
- lotjagi3g1v0184200
